Clusters of the STRING functional association network
Organism: Ooceraea biroi
Each line gives the genes, then the name.

X777_16330 (DUF4817 domain-containing protein); X777_14649 (Uncharacterized protein); X777_14099 (Uncharacterized protein); X777_14453 (Uncharacterized protein); X777_13627 (Uncharacterized protein); X777_12631 (Uncharacterized protein); X777_12361 (Uncharacterized protein); X777_12259 (Uncharacterized protein); X777_12384 (Uncharacterized protein); X777_11294 (Uncharacterized protein); X777_10420 (Uncharacterized protein); X777_09737 (Uncharacterized protein); X777_09861 (Uncharacterized protein); X777_07639 (Uncharacterized protein); X777_08567 (DUF4817 domain-containing protein); X777_06699 (Uncharacterized protein); X777_05324 (Uncharacterized protein); X777_04178 (Uncharacterized protein); X777_02011 (DUF4817 domain-containing protein); X777_16753 (Uncharacterized protein); X777_11253 (Uncharacterized protein); X777_09864 (Uncharacterized protein) -> Ribonuclease H superfamily
X777_16330 (DUF4817 domain-containing protein); X777_14649 (Uncharacterized protein); X777_14099 (Uncharacterized protein); X777_14453 (Uncharacterized protein); X777_13627 (Uncharacterized protein); X777_12631 (Uncharacterized protein); X777_12259 (Uncharacterized protein); X777_12384 (Uncharacterized protein); X777_10420 (Uncharacterized protein); X777_09737 (Uncharacterized protein); X777_09861 (Uncharacterized protein); X777_08567 (DUF4817 domain-containing protein); X777_06699 (Uncharacterized protein); X777_02011 (DUF4817 domain-containing protein); X777_16753 (Uncharacterized protein); X777_11253 (Uncharacterized protein); X777_09864 (Uncharacterized protein) -> Ribonuclease H superfamily
X777_16330 (DUF4817 domain-containing protein); X777_14649 (Uncharacterized protein); X777_14099 (Uncharacterized protein); X777_12384 (Uncharacterized protein); X777_09737 (Uncharacterized protein); X777_08567 (DUF4817 domain-containing protein); X777_06699 (Uncharacterized protein); X777_16753 (Uncharacterized protein); X777_11253 (Uncharacterized protein); X777_09864 (Uncharacterized protein) -> Ribonuclease H superfamily
X777_16330 (DUF4817 domain-containing protein); X777_09737 (Uncharacterized protein); X777_08567 (DUF4817 domain-containing protein); X777_06699 (Uncharacterized protein); X777_11253 (Uncharacterized protein) -> Helix-turn-helix domain (DUF4817), and Dendrite membrane
X777_00138 (Small nuclear ribonucleoprotein F); DMN91_001210 (U2 small nuclear ribonucleoprotein B); X777_16479 (Splicing factor 3B subunit); DMN91_006072 (Leucine-rich repeat-containing protein C10orf11-like protein); LSM4 (U6 snRNA-associated Sm-like protein LSm4); X777_15149 (WD repeat-containing protein); DMN91_008328 (Putative U2 small nuclear ribonucleoprotein A); DMN91_009772 (Splicing factor 3A subunit); DMN91_008983 (U4/U6 small nuclear ribonucleoprotein Prp31); DMN91_009086 (U6 snRNA-associated Sm-like protein LSm2); X777_09736 (Splicing factor 3B subunit); DMN91_007031 (Uncharacterized protein); X777_07999 (Small nuclear ribonucleoprotein Sm D1); DMN91_001935 (Small nuclear ribonucleoprotein G); DMN91_007407 (U6 snRNA-associated Sm-like protein LSm6); DMN91_004655 (U5 small nuclear ribonucleoprotein 40 kDa protein); DMN91_007730 (U4/U6 small nuclear ribonucleoprotein Prp4); X777_07105 (U4/U6 small nuclear ribonucleoprotein Prp3); DMN91_000267 (Squamous cell carcinoma antigen recognized by T-cells); LSM1 (U6 snRNA-associated Sm-like protein LSm1); X777_06515 (U4/U6.U5 tri-snRNP-associated protein); DMN91_007433 (Transferrin); DMN91_006771 (Putative ATP-dependent RNA helicase DDX23); X777_04542 (Ribonucloprotein); DMN91_006535 (U1 small nuclear ribonucleoprotein C); DMN91_011507 (Splicing factor 3A subunit); DMN91_003280 (Uncharacterized protein); DMN91_010321 (U5 small nuclear ribonucleoprotein component); DMN91_010315 (Leucine-rich repeat-containing protein); DMN91_009679 (Splicing factor 3B subunit); X777_02763 (RNA-binding protein); X777_02761 (RNA-binding protein); DMN91_009851 (ATP-dependent RNA helicase DDX42); X777_01391 (Splicing factor 3A subunit); X777_01473 (Zinc finger matrin-type protein); X777_01232 (Pre-mRNA branch site p14-like protein); DMN91_006057 (Small nuclear ribonucleoprotein-associated protein); LSM3 (U6 snRNA-associated Sm-like protein LSm3); DMN91_006051 (Transferrin); DMN91_010971 (Uncharacterized protein); X777_14853 (Pre-mRNA-processing factor); X777_16170 (Putative ATP-dependent RNA helicase DDX46); DMN91_011160 (Small nuclear ribonucleoprotein Sm D3); X777_13489 (Small nuclear ribonucleoprotein Sm D2); DMN91_010499 (Pre-mRNA-processing-splicing factor); LSM5 (U6 snRNA-associated Sm-like protein LSm5); DMN91_007483 (Splicing factor 3B subunit); X777_14361 (Peptidyl-prolyl cis-trans isomerase); DMN91_010707 (U1 small nuclear ribonucleoprotein 70 kDa); DMN91_011209 (U6 snRNA-associated Sm-like protein LSm7); DMN91_010738 (PHD finger-like domain-containing protein 5A); DMN91_003751 (Splicing factor 3B subunit 5); LSM8 (U6 snRNA-associated Sm-like protein LSm8) -> Spliceosomal snRNP complex, and Transferrin
X777_00138 (Small nuclear ribonucleoprotein F); DMN91_001210 (U2 small nuclear ribonucleoprotein B); X777_16479 (Splicing factor 3B subunit); DMN91_006072 (Leucine-rich repeat-containing protein C10orf11-like protein); DMN91_008328 (Putative U2 small nuclear ribonucleoprotein A); DMN91_009772 (Splicing factor 3A subunit); DMN91_008983 (U4/U6 small nuclear ribonucleoprotein Prp31); X777_09736 (Splicing factor 3B subunit); DMN91_007031 (Uncharacterized protein); X777_07999 (Small nuclear ribonucleoprotein Sm D1); DMN91_001935 (Small nuclear ribonucleoprotein G); DMN91_004655 (U5 small nuclear ribonucleoprotein 40 kDa protein); DMN91_007730 (U4/U6 small nuclear ribonucleoprotein Prp4); X777_07105 (U4/U6 small nuclear ribonucleoprotein Prp3); X777_06515 (U4/U6.U5 tri-snRNP-associated protein); DMN91_007433 (Transferrin); DMN91_006771 (Putative ATP-dependent RNA helicase DDX23); X777_04542 (Ribonucloprotein); DMN91_006535 (U1 small nuclear ribonucleoprotein C); DMN91_011507 (Splicing factor 3A subunit); DMN91_003280 (Uncharacterized protein); DMN91_010321 (U5 small nuclear ribonucleoprotein component); DMN91_010315 (Leucine-rich repeat-containing protein); DMN91_009679 (Splicing factor 3B subunit); X777_02763 (RNA-binding protein); DMN91_009851 (ATP-dependent RNA helicase DDX42); X777_01391 (Splicing factor 3A subunit); X777_01232 (Pre-mRNA branch site p14-like protein); DMN91_006057 (Small nuclear ribonucleoprotein-associated protein); DMN91_006051 (Transferrin); X777_14853 (Pre-mRNA-processing factor); X777_16170 (Putative ATP-dependent RNA helicase DDX46); DMN91_011160 (Small nuclear ribonucleoprotein Sm D3); X777_13489 (Small nuclear ribonucleoprotein Sm D2); DMN91_010499 (Pre-mRNA-processing-splicing factor); DMN91_007483 (Splicing factor 3B subunit); X777_14361 (Peptidyl-prolyl cis-trans isomerase); DMN91_010738 (PHD finger-like domain-containing protein 5A); DMN91_003751 (Splicing factor 3B subunit 5) -> Spliceosomal snRNP complex, and Transferrin
X777_16701 (Uncharacterized protein); X777_10886 (Uncharacterized protein); X777_05748 (Uncharacterized protein); X777_06139 (Uncharacterized protein); X777_04746 (Uncharacterized protein); X777_05218 (Uncharacterized protein) -> Ribonuclease H superfamily
X777_03135 (Uncharacterized protein); X777_00567 (Uncharacterized protein); X777_15035 (Uncharacterized protein); X777_11105 (DUF4817 domain-containing protein); X777_09814 (Uncharacterized protein); X777_07986 (Uncharacterized protein); X777_05219 (Uncharacterized protein); X777_05744 (Uncharacterized protein); X777_03193 (Uncharacterized protein); X777_04311 (Uncharacterized protein); X777_03215 (Uncharacterized protein); X777_02188 (Uncharacterized protein); X777_00264 (Uncharacterized protein); X777_16408 (DUF4817 domain-containing protein); X777_13786 (Uncharacterized protein) -> Transposase, Tc1-like, and Dendrite membrane
X777_00567 (Uncharacterized protein); X777_07986 (Uncharacterized protein); X777_04311 (Uncharacterized protein); X777_02188 (Uncharacterized protein); X777_00264 (Uncharacterized protein); X777_16408 (DUF4817 domain-containing protein); X777_13786 (Uncharacterized protein) -> Dendrite membrane
X777_00138 (Small nuclear ribonucleoprotein F); DMN91_001210 (U2 small nuclear ribonucleoprotein B); X777_16479 (Splicing factor 3B subunit); DMN91_008328 (Putative U2 small nuclear ribonucleoprotein A); DMN91_009772 (Splicing factor 3A subunit); DMN91_008983 (U4/U6 small nuclear ribonucleoprotein Prp31); X777_09736 (Splicing factor 3B subunit); DMN91_007031 (Uncharacterized protein); X777_07999 (Small nuclear ribonucleoprotein Sm D1); DMN91_001935 (Small nuclear ribonucleoprotein G); DMN91_004655 (U5 small nuclear ribonucleoprotein 40 kDa protein); DMN91_007730 (U4/U6 small nuclear ribonucleoprotein Prp4); X777_07105 (U4/U6 small nuclear ribonucleoprotein Prp3); X777_06515 (U4/U6.U5 tri-snRNP-associated protein); DMN91_006771 (Putative ATP-dependent RNA helicase DDX23); X777_04542 (Ribonucloprotein); DMN91_006535 (U1 small nuclear ribonucleoprotein C); DMN91_011507 (Splicing factor 3A subunit); DMN91_003280 (Uncharacterized protein); DMN91_010321 (U5 small nuclear ribonucleoprotein component); DMN91_009679 (Splicing factor 3B subunit); DMN91_009851 (ATP-dependent RNA helicase DDX42); X777_01391 (Splicing factor 3A subunit); X777_01232 (Pre-mRNA branch site p14-like protein); DMN91_006057 (Small nuclear ribonucleoprotein-associated protein); X777_14853 (Pre-mRNA-processing factor); X777_16170 (Putative ATP-dependent RNA helicase DDX46); DMN91_011160 (Small nuclear ribonucleoprotein Sm D3); X777_13489 (Small nuclear ribonucleoprotein Sm D2); DMN91_010499 (Pre-mRNA-processing-splicing factor); DMN91_007483 (Splicing factor 3B subunit); X777_14361 (Peptidyl-prolyl cis-trans isomerase); DMN91_010738 (PHD finger-like domain-containing protein 5A); DMN91_003751 (Splicing factor 3B subunit 5) -> U2 snRNP, and U4/U6 x U5 tri-snRNP complex
X777_00138 (Small nuclear ribonucleoprotein F); DMN91_001210 (U2 small nuclear ribonucleoprotein B); DMN91_008328 (Putative U2 small nuclear ribonucleoprotein A); DMN91_008983 (U4/U6 small nuclear ribonucleoprotein Prp31); DMN91_007031 (Uncharacterized protein); X777_07999 (Small nuclear ribonucleoprotein Sm D1); DMN91_001935 (Small nuclear ribonucleoprotein G); DMN91_004655 (U5 small nuclear ribonucleoprotein 40 kDa protein); DMN91_007730 (U4/U6 small nuclear ribonucleoprotein Prp4); X777_07105 (U4/U6 small nuclear ribonucleoprotein Prp3); X777_06515 (U4/U6.U5 tri-snRNP-associated protein); DMN91_006771 (Putative ATP-dependent RNA helicase DDX23); X777_04542 (Ribonucloprotein); DMN91_006535 (U1 small nuclear ribonucleoprotein C); DMN91_003280 (Uncharacterized protein); DMN91_010321 (U5 small nuclear ribonucleoprotein component); DMN91_006057 (Small nuclear ribonucleoprotein-associated protein); X777_14853 (Pre-mRNA-processing factor); DMN91_011160 (Small nuclear ribonucleoprotein Sm D3); X777_13489 (Small nuclear ribonucleoprotein Sm D2); DMN91_010499 (Pre-mRNA-processing-splicing factor); X777_14361 (Peptidyl-prolyl cis-trans isomerase) -> Spliceosomal tri-snRNP complex, and U1 snRNA binding
X777_00138 (Small nuclear ribonucleoprotein F); DMN91_001210 (U2 small nuclear ribonucleoprotein B); DMN91_008328 (Putative U2 small nuclear ribonucleoprotein A); DMN91_007031 (Uncharacterized protein); X777_07999 (Small nuclear ribonucleoprotein Sm D1); DMN91_001935 (Small nuclear ribonucleoprotein G); DMN91_004655 (U5 small nuclear ribonucleoprotein 40 kDa protein); DMN91_006771 (Putative ATP-dependent RNA helicase DDX23); DMN91_006535 (U1 small nuclear ribonucleoprotein C); DMN91_003280 (Uncharacterized protein); DMN91_010321 (U5 small nuclear ribonucleoprotein component); DMN91_006057 (Small nuclear ribonucleoprotein-associated protein); X777_14853 (Pre-mRNA-processing factor); DMN91_011160 (Small nuclear ribonucleoprotein Sm D3); X777_13489 (Small nuclear ribonucleoprotein Sm D2); DMN91_010499 (Pre-mRNA-processing-splicing factor) -> U1 snRNP, and U5 snRNA binding
X777_00034 (Uncharacterized protein); X777_14172 (DUF4817 domain-containing protein); X777_13202 (Uncharacterized protein); X777_11960 (Uncharacterized protein); X777_12276 (Uncharacterized protein); X777_11745 (Uncharacterized protein); X777_09786 (Uncharacterized protein); X777_08729 (DUF4817 domain-containing protein); X777_08792 (Uncharacterized protein); X777_04294 (Uncharacterized protein); X777_03788 (Uncharacterized protein); X777_02004 (Uncharacterized protein); X777_01116 (Uncharacterized protein); X777_01256 (Uncharacterized protein); X777_11347 (Uncharacterized protein); X777_07732 (DUF4817 domain-containing protein); X777_06197 (Uncharacterized protein); X777_01169 (Uncharacterized protein) -> Ribonuclease H superfamily
X777_00034 (Uncharacterized protein); X777_14172 (DUF4817 domain-containing protein); X777_11960 (Uncharacterized protein); X777_12276 (Uncharacterized protein); X777_11745 (Uncharacterized protein); X777_08792 (Uncharacterized protein); X777_04294 (Uncharacterized protein); X777_03788 (Uncharacterized protein); X777_02004 (Uncharacterized protein); X777_01116 (Uncharacterized protein); X777_06197 (Uncharacterized protein) -> Ribonuclease H superfamily
X777_11960 (Uncharacterized protein); X777_12276 (Uncharacterized protein); X777_08792 (Uncharacterized protein); X777_03788 (Uncharacterized protein); X777_01116 (Uncharacterized protein); X777_06197 (Uncharacterized protein) -> Ribonuclease H superfamily
X777_00138 (Small nuclear ribonucleoprotein F); X777_07999 (Small nuclear ribonucleoprotein Sm D1); DMN91_001935 (Small nuclear ribonucleoprotein G); DMN91_003280 (Uncharacterized protein); DMN91_006057 (Small nuclear ribonucleoprotein-associated protein); DMN91_011160 (Small nuclear ribonucleoprotein Sm D3); X777_13489 (Small nuclear ribonucleoprotein Sm D2) -> U4 snRNP, and Sm-like protein Lsm6/SmF
X777_13202 (Uncharacterized protein); X777_09786 (Uncharacterized protein); X777_01256 (Uncharacterized protein); X777_11347 (Uncharacterized protein); X777_01169 (Uncharacterized protein) -> Ribonuclease H superfamily
X777_01029 (Uncharacterized protein); X777_16026 (DUF4817 domain-containing protein); X777_09632 (Uncharacterized protein); X777_07636 (DUF4817 domain-containing protein); X777_05211 (Uncharacterized protein) -> Helix-turn-helix domain (DUF4817), and Ribonuclease H superfamily
X777_14655 (Uncharacterized protein); X777_11341 (Uncharacterized protein); X777_07689 (Uncharacterized protein); X777_16511 (Uncharacterized protein); X777_14478 (Uncharacterized protein) -> Ribonuclease H superfamily
X777_16744 (DUF4817 domain-containing protein); X777_14185 (Uncharacterized protein); X777_13603 (Uncharacterized protein); X777_15919 (Uncharacterized protein); X777_13919 (Uncharacterized protein) -> Helix-turn-helix domain (DUF4817), and Ribonuclease H superfamily
X777_01594 (DUF4817 domain-containing protein); X777_02156 (Uncharacterized protein); X777_03842 (Uncharacterized protein); X777_03192 (Uncharacterized protein); X777_15527 (Uncharacterized protein) -> Winged helix-turn-helix DNA-binding, and Dendrite membrane
X777_14422 (Uncharacterized protein); X777_13150 (DUF4817 domain-containing protein); X777_12415 (Uncharacterized protein); X777_09741 (DDE_3 domain-containing protein); X777_09236 (Uncharacterized protein); X777_08576 (Uncharacterized protein); X777_08108 (DUF4817 domain-containing protein); X777_07423 (Uncharacterized protein); X777_05363 (DUF4817 domain-containing protein); X777_03903 (Uncharacterized protein); X777_02012 (Uncharacterized protein); X777_11051 (Uncharacterized protein) -> Mixed, incl. DDE transposase sub-family, and Helix-turn-helix domain (DUF4817)
X777_14422 (Uncharacterized protein); X777_13150 (DUF4817 domain-containing protein); X777_08576 (Uncharacterized protein); X777_08108 (DUF4817 domain-containing protein); X777_07423 (Uncharacterized protein); X777_02012 (Uncharacterized protein) -> Helix-turn-helix domain (DUF4817), and Ribonuclease H superfamily
X777_12899 (DDE_3 domain-containing protein); X777_07644 (Uncharacterized protein); X777_00501 (DUF4817 domain-containing protein); X777_16407 (DDE_3 domain-containing protein); X777_00656 (DDE_3 domain-containing protein); X777_01150 (Uncharacterized protein) -> DDE transposase sub-family, and RNA-directed DNA polymerase activity
X777_00238 (DUF1758 domain-containing protein); X777_00246 (DUF5641 domain-containing protein); X777_00012 (DUF5641 domain-containing protein); X777_01909 (Uncharacterized protein); X777_16319 (Uncharacterized protein); X777_01595 (DUF5641 domain-containing protein); X777_15133 (DUF5641 domain-containing protein); X777_13669 (DUF5641 domain-containing protein); X777_12846 (Integrase catalytic domain-containing protein); X777_12908 (DUF5641 domain-containing protein); X777_10600 (DUF5641 domain-containing protein); X777_10515 (DUF5641 domain-containing protein); X777_10409 (DUF5641 domain-containing protein); X777_11518 (Uncharacterized protein); X777_10430 (DUF1758 domain-containing protein); X777_10003 (DUF1758 domain-containing protein); X777_10599 (Uncharacterized protein); X777_09817 (Uncharacterized protein); X777_11121 (Uncharacterized protein); X777_10514 (Uncharacterized protein); X777_10265 (Uncharacterized protein); X777_10251 (Uncharacterized protein); X777_09142 (DUF5641 domain-containing protein); X777_07643 (Integrase catalytic domain-containing protein); X777_07701 (Uncharacterized protein); X777_06956 (MADF domain-containing protein); X777_06951 (Uncharacterized protein); X777_06157 (Integrase_H2C2 domain-containing protein); X777_06158 (DUF5641 domain-containing protein); X777_06648 (Uncharacterized protein); X777_05498 (Uncharacterized protein); X777_04816 (Uncharacterized protein); X777_05356 (DUF5641 domain-containing protein); X777_04817 (Uncharacterized protein); X777_03198 (DUF5641 domain-containing protein); X777_03220 (DUF5641 domain-containing protein); X777_03212 (Integrase catalytic domain-containing protein); X777_03218 (Uncharacterized protein); X777_02027 (DUF5641 domain-containing protein); X777_16731 (DUF1758 domain-containing protein); X777_16396 (Uncharacterized protein); X777_16397 (Integrase_H2C2 domain-containing protein); X777_15544 (DUF5641 domain-containing protein); X777_16375 (Integrase catalytic domain-containing protein); X777_16819 (DUF5641 domain-containing protein); X777_16730 (DUF5641 domain-containing protein); X777_12290 (DUF5641 domain-containing protein); X777_02812 (DUF5641 domain-containing protein); X777_00669 (Uncharacterized protein); X777_04056 (Uncharacterized protein); X777_02811 (Uncharacterized protein); DMN91_003696 (Uncharacterized protein); X777_15523 (Uncharacterized protein) -> Domain of unknown function DUF5641, and Protein of unknown function DUF1759
X777_00238 (DUF1758 domain-containing protein); X777_00246 (DUF5641 domain-containing protein); X777_00012 (DUF5641 domain-containing protein); X777_01909 (Uncharacterized protein); X777_16319 (Uncharacterized protein); X777_01595 (DUF5641 domain-containing protein); X777_15133 (DUF5641 domain-containing protein); X777_12846 (Integrase catalytic domain-containing protein); X777_12908 (DUF5641 domain-containing protein); X777_10600 (DUF5641 domain-containing protein); X777_10515 (DUF5641 domain-containing protein); X777_10409 (DUF5641 domain-containing protein); X777_10430 (DUF1758 domain-containing protein); X777_10003 (DUF1758 domain-containing protein); X777_10599 (Uncharacterized protein); X777_11121 (Uncharacterized protein); X777_10514 (Uncharacterized protein); X777_10265 (Uncharacterized protein); X777_10251 (Uncharacterized protein); X777_09142 (DUF5641 domain-containing protein); X777_07643 (Integrase catalytic domain-containing protein); X777_07701 (Uncharacterized protein); X777_06956 (MADF domain-containing protein); X777_06951 (Uncharacterized protein); X777_06157 (Integrase_H2C2 domain-containing protein); X777_06158 (DUF5641 domain-containing protein); X777_06648 (Uncharacterized protein); X777_05498 (Uncharacterized protein); X777_05356 (DUF5641 domain-containing protein); X777_04817 (Uncharacterized protein); X777_03220 (DUF5641 domain-containing protein); X777_03212 (Integrase catalytic domain-containing protein); X777_03218 (Uncharacterized protein); X777_02027 (DUF5641 domain-containing protein); X777_16731 (DUF1758 domain-containing protein); X777_16396 (Uncharacterized protein); X777_16397 (Integrase_H2C2 domain-containing protein); X777_15544 (DUF5641 domain-containing protein); X777_16819 (DUF5641 domain-containing protein); X777_16730 (DUF5641 domain-containing protein); X777_12290 (DUF5641 domain-containing protein); X777_02812 (DUF5641 domain-containing protein); X777_00669 (Uncharacterized protein); X777_04056 (Uncharacterized protein); X777_15523 (Uncharacterized protein) -> Domain of unknown function DUF5641, and Protein of unknown function DUF1759
X777_00238 (DUF1758 domain-containing protein); X777_00246 (DUF5641 domain-containing protein); X777_01909 (Uncharacterized protein); X777_16319 (Uncharacterized protein); X777_01595 (DUF5641 domain-containing protein); X777_12908 (DUF5641 domain-containing protein); X777_10600 (DUF5641 domain-containing protein); X777_10515 (DUF5641 domain-containing protein); X777_10409 (DUF5641 domain-containing protein); X777_10430 (DUF1758 domain-containing protein); X777_10003 (DUF1758 domain-containing protein); X777_11121 (Uncharacterized protein); X777_10514 (Uncharacterized protein); X777_10265 (Uncharacterized protein); X777_10251 (Uncharacterized protein); X777_07701 (Uncharacterized protein); X777_06956 (MADF domain-containing protein); X777_06951 (Uncharacterized protein); X777_06157 (Integrase_H2C2 domain-containing protein); X777_06158 (DUF5641 domain-containing protein); X777_06648 (Uncharacterized protein); X777_05498 (Uncharacterized protein); X777_05356 (DUF5641 domain-containing protein); X777_03212 (Integrase catalytic domain-containing protein); X777_02027 (DUF5641 domain-containing protein); X777_16731 (DUF1758 domain-containing protein); X777_16396 (Uncharacterized protein); X777_16397 (Integrase_H2C2 domain-containing protein); X777_15544 (DUF5641 domain-containing protein); X777_16819 (DUF5641 domain-containing protein); X777_12290 (DUF5641 domain-containing protein); X777_00669 (Uncharacterized protein); X777_04056 (Uncharacterized protein); X777_15523 (Uncharacterized protein) -> Mixed, incl. Domain of unknown function DUF5641, and Putative peptidase (DUF1758)
X777_00238 (DUF1758 domain-containing protein); X777_00246 (DUF5641 domain-containing protein); X777_01909 (Uncharacterized protein); X777_16319 (Uncharacterized protein); X777_01595 (DUF5641 domain-containing protein); X777_12908 (DUF5641 domain-containing protein); X777_10600 (DUF5641 domain-containing protein); X777_10515 (DUF5641 domain-containing protein); X777_10409 (DUF5641 domain-containing protein); X777_10430 (DUF1758 domain-containing protein); X777_11121 (Uncharacterized protein); X777_10514 (Uncharacterized protein); X777_10265 (Uncharacterized protein); X777_07701 (Uncharacterized protein); X777_06956 (MADF domain-containing protein); X777_06951 (Uncharacterized protein); X777_06157 (Integrase_H2C2 domain-containing protein); X777_06158 (DUF5641 domain-containing protein); X777_06648 (Uncharacterized protein); X777_05498 (Uncharacterized protein); X777_05356 (DUF5641 domain-containing protein); X777_03212 (Integrase catalytic domain-containing protein); X777_16731 (DUF1758 domain-containing protein); X777_16397 (Integrase_H2C2 domain-containing protein); X777_15544 (DUF5641 domain-containing protein); X777_16819 (DUF5641 domain-containing protein); X777_04056 (Uncharacterized protein); X777_15523 (Uncharacterized protein) -> Domain of unknown function DUF5641, and Protein of unknown function DUF1759
X777_00238 (DUF1758 domain-containing protein); X777_00246 (DUF5641 domain-containing protein); X777_01909 (Uncharacterized protein); X777_16319 (Uncharacterized protein); X777_12908 (DUF5641 domain-containing protein); X777_10409 (DUF5641 domain-containing protein); X777_10430 (DUF1758 domain-containing protein); X777_11121 (Uncharacterized protein); X777_10514 (Uncharacterized protein); X777_10265 (Uncharacterized protein); X777_06956 (MADF domain-containing protein); X777_06951 (Uncharacterized protein); X777_06157 (Integrase_H2C2 domain-containing protein); X777_06648 (Uncharacterized protein); X777_05498 (Uncharacterized protein); X777_05356 (DUF5641 domain-containing protein); X777_03212 (Integrase catalytic domain-containing protein); X777_16731 (DUF1758 domain-containing protein); X777_15544 (DUF5641 domain-containing protein); X777_16819 (DUF5641 domain-containing protein); X777_04056 (Uncharacterized protein); X777_15523 (Uncharacterized protein) -> Mixed, incl. Domain of unknown function DUF5641, and Putative peptidase (DUF1758)
